Organism: Zea mays
Source: MapMan bin assignment (MapMan store resource 537)

Genes assigned to this bin (2):
- LOC103650611 (AP-2 complex subunit sigma-like)
- AP-17 (AP-2 complex subunit sigma)

MapMan bin: Vesicle trafficking > multi-pathway trafficking regulation > clathrin coated vesicle (CCV) machinery > AP-2 cargo adaptor complex > small subunit sigma (AP2S)
Identifier: 22.5.1.3.4
Parent bin: Vesicle trafficking > multi-pathway trafficking regulation > clathrin coated vesicle (CCV) machinery > AP-2 cargo adaptor complex
